# development > unspecified;PS

Organism: Chlamydomonas reinhardtii
Source: MapMan bin assignment (MapMan 3, JGI v5.5)

development > unspecified;PS > lightreaction (4):
CHLRE_05g240550v5, CHLRE_17g712400v5, CHLRE_03g200550v5, CHLRE_02g141100v5

Parent bin: development
Child terms with annotated genes: development > unspecified;PS > lightreaction (4)
